Lipoprotein biosynthesis (diacylglyceryl transfer) in Roseivirga seohaensis subsp. aquiponti

Class: Protein modification. Proteins placed by automatic annotation (unreviewed entries).

Member: phosphatidylglycerol--prolipoprotein diacylglyceryl transferase (EC 2.5.1.145). Genes: lgt (OB69_07450, A0A0L8ALN4)
  L-cysteinyl-[prolipoprotein] + a 1,2-diacyl-sn-glycero-3-phospho-(1'-sn-glycerol) = an S-1,2-diacyl-sn-glyceryl-L-cysteinyl-[prolipoprotein] + sn-glycerol 1-phosphate + H(+) [RHEA:56712]
